A KEGG organism pathway
Organism: Marinomonas rhizomae (Prokaryotes > Bacteria > other Gammaproteobacteria > Marinomonas)
Projected from a reference pathway through KEGG orthologs, so not all of it need apply to this organism.
Only part of this genome's gene assignments is listed here.

Reaction sequence 1 (genes listed for only part of it):
1. GTP => Formamidopyrimidine nucleoside triphosphate. GTP + H2O <=> Formamidopyrimidine nucleoside triphosphate (R00428, EC 3.5.4.16). Catalysed by GTP cyclohydrolase IA: folE (KDW99_14925).
2. Formamidopyrimidine nucleoside triphosphate => 2,5-Diaminopyrimidine nucleoside triphosphate. Formamidopyrimidine nucleoside triphosphate + H2O <=> 2,5-Diaminopyrimidine nucleoside triphosphate + Formate (R05046, EC 3.5.4.16). Catalysed by GTP cyclohydrolase IA: folE.
3. 2,5-Diaminopyrimidine nucleoside triphosphate <=> 2,5-Diamino-6-(5'-triphosphoryl-3',4'-trihydroxy-2'-oxopentyl)-amino-4-oxopyrimidine (R05048, EC 3.5.4.16). Catalysed by GTP cyclohydrolase IA: folE.
4. 2,5-Diamino-6-(5'-triphosphoryl-3',4'-trihydroxy-2'-oxopentyl)-amino-4-oxopyrimidine => 7,8-Dihydroneopterin 3'-triphosphate. 7,8-Dihydroneopterin 3'-triphosphate + H2O <=> 2,5-Diamino-6-(5'-triphosphoryl-3',4'-trihydroxy-2'-oxopentyl)-amino-4-oxopyrimidine (R04639, EC 3.5.4.16). Catalysed by GTP cyclohydrolase IA: folE.
5. 7,8-Dihydroneopterin 3'-triphosphate => Dihydroneopterin phosphate. Reaction R04638.
6. Dihydroneopterin phosphate => 7,8-Dihydroneopterin. Reaction R04621.
7. 7,8-Dihydroneopterin => 6-(Hydroxymethyl)-7,8-dihydropterin. 7,8-Dihydroneopterin <=> Glycolaldehyde + 6-(Hydroxymethyl)-7,8-dihydropterin (R03504, EC 4.1.2.25). Catalysed by 7,8-dihydroneopterin aldolase/epimerase/oxygenase: folB (KDW99_16395).
8. 6-(Hydroxymethyl)-7,8-dihydropterin => 6-Hydroxymethyl-7,8-dihydropterin diphosphate. ATP + 6-(Hydroxymethyl)-7,8-dihydropterin <=> AMP + 6-Hydroxymethyl-7,8-dihydropterin diphosphate (R03503, EC 2.7.6.3). Catalysed by 2-amino-4-hydroxy-6-hydroxymethyldihydropteridine diphosphokinase: folK (KDW99_18220).
9. From the product of step 7: 6-(Hydroxymethyl)-7,8-dihydropterin => Dihydropteroate. 6-(Hydroxymethyl)-7,8-dihydropterin + 4-Aminobenzoate <=> Dihydropteroate + H2O (R03066, EC 2.5.1.15). Catalysed by dihydropteroate synthase: folP (KDW99_16525).
10. From the product of step 8: 6-Hydroxymethyl-7,8-dihydropterin diphosphate => Dihydropteroate. 6-Hydroxymethyl-7,8-dihydropterin diphosphate + 4-Aminobenzoate <=> Diphosphate + Dihydropteroate (R03067, EC 2.5.1.15). Catalysed by dihydropteroate synthase: folP.
11. Dihydropteroate => Dihydrofolate. ATP + Dihydropteroate + L-Glutamate <=> ADP + Orthophosphate + Dihydrofolate (R02237, EC 6.3.2.12, 6.3.2.17). Catalysed by dihydrofolate synthase / folylpolyglutamate synthase: folC (KDW99_11205).
12. Dihydrofolate <=> Tetrahydrofolate. Tetrahydrofolate + NAD+ <=> Dihydrofolate + NADH + H+ (R00936, EC 1.5.1.3). Catalysed by dihydrofolate reductase: folA (KDW99_03965); dihydromonapterin reductase / dihydrofolate reductase: folM (KDW99_14930); dihydrofolate reductase (trimethoprim resistance protein): dfrA (KDW99_06615). Alternatively: Tetrahydrofolate + NADP+ <=> Dihydrofolate + NADPH + H+ (R00939, EC 1.5.1.3). Catalysed by dihydrofolate reductase: folA; dihydromonapterin reductase / dihydrofolate reductase: folM; dihydrofolate reductase (trimethoprim resistance protein): dfrA.

Reaction sequence 2 (genes listed for only part of it):
1. GTP => Formamidopyrimidine nucleoside triphosphate. Reaction R00428 (folE), as in step 1 of reaction sequence 1.
2. Formamidopyrimidine nucleoside triphosphate => 2,5-Diaminopyrimidine nucleoside triphosphate. Reaction R05046 (folE), as in step 2 of reaction sequence 1.
3. 2,5-Diaminopyrimidine nucleoside triphosphate => 2,5-Diamino-6-(5'-triphosphoryl-3',4'-trihydroxy-2'-oxopentyl)-amino-4-oxopyrimidine. Reaction R05048 (folE), as in step 3 of reaction sequence 1.
4. 2,5-Diamino-6-(5'-triphosphoryl-3',4'-trihydroxy-2'-oxopentyl)-amino-4-oxopyrimidine => 7,8-Dihydroneopterin 3'-triphosphate. Reaction R04639 (folE), as in step 4 of reaction sequence 1.
5. 7,8-Dihydroneopterin 3'-triphosphate => 6-Carboxy-5,6,7,8-tetrahydropterin. Reaction R09959.
6. 6-Carboxy-5,6,7,8-tetrahydropterin => 7-Carboxy-7-carbaguanine. 6-Carboxy-5,6,7,8-tetrahydropterin <=> 7-Carboxy-7-carbaguanine + Ammonia (R10002, EC 4.3.99.3). Catalysed by 7-carboxy-7-deazaguanine synthase: queE (KDW99_09520).
7. 7-Carboxy-7-carbaguanine => 7-Cyano-7-carbaguanine. 2 ATP + Ammonia + 7-Carboxy-7-carbaguanine <=> 2 AMP + 2 Diphosphate + 7-Cyano-7-carbaguanine (R09978, EC 6.3.4.20). Catalysed by 7-cyano-7-deazaguanine synthase: queC (KDW99_09525).
8. 7-Cyano-7-carbaguanine => 7-Aminomethyl-7-carbaguanine. 7-Aminomethyl-7-carbaguanine + 2 NADP+ <=> 7-Cyano-7-carbaguanine + 2 NADPH + 2 H+ (R07605, EC 1.7.1.13). Catalysed by 7-cyano-7-deazaguanine reductase: queF (KDW99_09690).

Further reactions:
GTP => 2,5-Diamino-6-(5-phospho-D-ribosylamino)pyrimidin-4(3H)-one. GTP + 4 H2O <=> Formate + 2,5-Diamino-6-(5-phospho-D-ribosylamino)pyrimidin-4(3H)-one + 2 Orthophosphate (R00425, EC 3.5.4.25). Catalysed by GTP cyclohydrolase II: ribA (KDW99_11290).
GTP => (8S)-3',8-Cyclo-7,8-dihydroguanosine 5'-triphosphate. GTP + S-Adenosyl-L-methionine + Reduced acceptor <=> (8S)-3',8-Cyclo-7,8-dihydroguanosine 5'-triphosphate + 5'-Deoxyadenosine + L-Methionine + Acceptor (R09394, EC 4.1.99.22). Catalysed by GTP 3',8-cyclase: moaA (KDW99_05670).
(8S)-3',8-Cyclo-7,8-dihydroguanosine 5'-triphosphate => Precursor Z. (8S)-3',8-Cyclo-7,8-dihydroguanosine 5'-triphosphate + H2O <=> Precursor Z + Diphosphate (R11372, EC 4.6.1.17). Catalysed by cyclic pyranopterin monophosphate synthase: moaC (KDW99_09390).
Molybdopterin => Adenylated molybdopterin. ATP + Molybdopterin <=> Diphosphate + Adenylated molybdopterin (R09726, EC 2.7.7.75). Catalysed by molybdopterin adenylyltransferase: moaB (KDW99_05665).
7,8-Dihydroneopterin 3'-triphosphate <=> 7,8-Dihydromonapterin 3'-triphosphate (R11082, EC 5.1.99.7). Catalysed by D-erythro-7,8-dihydroneopterin triphosphate epimerase: folX (KDW99_12675).
7,8-Dihydroneopterin => 7,8-Dihydroxanthopterin. 7,8-Dihydroneopterin + Oxygen <=> 7,8-Dihydroxanthopterin + Formate + Glycolaldehyde (R11037, EC 1.13.11.81). Catalysed by 7,8-dihydroneopterin aldolase/epimerase/oxygenase: folB.
7,8-Dihydroneopterin <=> 7,8-Dihydromonapterin (R11073, EC 5.1.99.8). Catalysed by 7,8-dihydroneopterin aldolase/epimerase/oxygenase: folB.
7,8-Dihydromonapterin => 5,6,7,8-Tetrahydromonapterin. 5,6,7,8-Tetrahydromonapterin + NADP+ <=> 7,8-Dihydromonapterin + NADPH + H+ (R11019, EC 1.5.1.50). Catalysed by dihydromonapterin reductase / dihydrofolate reductase: folM.
Dihydrofolate <=> Folate. Dihydrofolate + NAD+ <=> Folate + NADH + H+ (R02235, EC 1.5.1.3). Catalysed by dihydrofolate reductase: folA; dihydrofolate reductase (trimethoprim resistance protein): dfrA.
Folate => Tetrahydrofolate. Tetrahydrofolate + 2 NAD+ <=> Folate + 2 NADH + 2 H+ (R00937, EC 1.5.1.3). Catalysed by dihydrofolate reductase: folA; dihydrofolate reductase (trimethoprim resistance protein): dfrA.
Tetrahydrofolate <=> THF-L-glutamate. ATP + Tetrahydrofolate + L-Glutamate <=> ADP + Orthophosphate + THF-L-glutamate (R00942, EC 6.3.2.17). Catalysed by dihydrofolate synthase / folylpolyglutamate synthase: folC.
Folate => Tetrahydrofolate. Tetrahydrofolate + 2 NADP+ <=> Folate + 2 NADPH + 2 H+ (R00940, EC 1.5.1.3). Catalysed by dihydrofolate reductase: folA; dihydrofolate reductase (trimethoprim resistance protein): dfrA.
Dihydrofolate <=> Folate. Dihydrofolate + NADP+ <=> Folate + NADPH + H+ (R02236, EC 1.5.1.3). Catalysed by dihydrofolate reductase: folA; dihydrofolate reductase (trimethoprim resistance protein): dfrA.
7,8-Dihydrobiopterin => Tetrahydrobiopterin. Tetrahydrobiopterin + NADP+ <=> 7,8-Dihydrobiopterin + NADPH + H+ (R11765, EC 1.5.1.3). Catalysed by dihydrofolate reductase: folA.
Chorismate => 4-Amino-4-deoxychorismate. Chorismate + L-Glutamine <=> 4-Amino-4-deoxychorismate + L-Glutamate (R01716, EC 2.6.1.85). Catalysed by para-aminobenzoate synthetase component I: pabB (KDW99_13660).
4-Amino-4-deoxychorismate => 4-Aminobenzoate. 4-Amino-4-deoxychorismate <=> 4-Aminobenzoate + Pyruvate (R05553, EC 4.1.3.38). Catalysed by 4-amino-4-deoxychorismate lyase: pabC (KDW99_10360).
THF-polyglutamate <=> THF-polyglutamate. ATP + THF-polyglutamate(n) + L-Glutamate <=> ADP + Orthophosphate + THF-polyglutamate(n+1) (R04241, EC 6.3.2.17). Catalysed by dihydrofolate synthase / folylpolyglutamate synthase: folC.

Name of this pathway: Folate biosynthesis - Marinomonas rhizomae
KEGG pathway mrhi00790
Class: Metabolism > Metabolism of cofactors and vitamins
